Vitamin B2 metabolism in Enterococcus faecalis ERR1203931
Subsystem of AGORA2 Enterococcus faecalis ERR1203931, a genome-scale metabolic model of Enterococcus faecalis ERR1203931, version 2.01. It holds 5 reactions and 5 genes.

- 4 Fe2+ + 4 H+ + O2 -> 4 Fe3+ + 2 H2O in the cytosol. Ferroxidase (EC 1.16.3.1), encoded by ERR1203931.contigs.RAST.CDS.565.
- ATP + GTP -> AMP + Guanosine 3-diphosphate 5-triphosphate + H+ in the cytosol. GTP diphosphokinase (EC 2.7.6.5), encoded by ERR1203931.contigs.RAST.CDS.1101 or ERR1203931.contigs.RAST.CDS.2469.
- H2O + NMN -> phosphate + N-Ribosylnicotinamide in the cytosol. 5-Nucleotidase (dTMP) (EC 3.1.3.35, 3.1.3.5, 3.1.3.89), encoded by ERR1203931.contigs.RAST.CDS.1718.
- ATP + Riboflavin -> ADP + FMN + H+ in the cytosol. Riboflavin Kinase (EC 2.7.1.26), encoded by ERR1203931.contigs.RAST.CDS.1922 and ERR1203931.contigs.RAST.CDS.1922.
- ATP + FMN + H+ -> FAD + Diphosphate in the cytosol. FMN Adenylyltransferase (EC 2.7.7.2), encoded by ERR1203931.contigs.RAST.CDS.1922 and ERR1203931.contigs.RAST.CDS.1922.

Genes: ERR1203931.contigs.RAST.CDS.565, ERR1203931.contigs.RAST.CDS.1922, ERR1203931.contigs.RAST.CDS.1101, ERR1203931.contigs.RAST.CDS.2469, ERR1203931.contigs.RAST.CDS.1718